Organism: Tripterygium wilfordii
Source: MapMan bin assignment (PLAZA 5.0)

1,4-beta-glucan synthase (6):
TWI12G0635, TWI12G1037, TWI18G0960, TWI56G0735, TWI56G1412, TWI63G0974

1,6-alpha-xylosyltransferase (7):
TWI09G1574 TWI15G1129 TWI39G0915 TWI53G0083 TWI59G1171 TWI73G0389 TWI81G0653

1,2-beta-galactosyltransferase (3):
TWI75G0562, TWI12G1448, TWI18G0673

1,2-alpha-fucosyltransferase (4):
TWI63G0231, TWI75G1172, TWI63G0158, TWI38G1578

Galacturonosyltransferase (1):
TWI81G0904

Galactosyltransferase (1):
TWI23G0286

MapMan bin: Cell wall organisation > hemicellulose > xyloglucan > biosynthesis
Identifier: 21.2.1.1
Parent bin: Cell wall organisation > hemicellulose > xyloglucan
Child terms with annotated genes: Cell wall organisation > hemicellulose > xyloglucan > biosynthesis > 1,4-beta-glucan synthase (CSLC) (6); Cell wall organisation > hemicellulose > xyloglucan > biosynthesis > 1,6-alpha-xylosyltransferase (XXT) (7); Cell wall organisation > hemicellulose > xyloglucan > biosynthesis > 1,2-beta-galactosyltransferase (MUR3) (3); Cell wall organisation > hemicellulose > xyloglucan > biosynthesis > 1,2-alpha-fucosyltransferase (FUT) (4); Cell wall organisation > hemicellulose > xyloglucan > biosynthesis > galacturonosyltransferase (XUT1) (1); Cell wall organisation > hemicellulose > xyloglucan > biosynthesis > galactosyltransferase (XLT2) (1)
